FZD7
Organism: Equus caballus

Ligands in cell-cell communication lists:
1. MYOC: listed by ConnectomeDB2025; inferred from the human pair; PMID 19188438
2. WNT1: listed by ConnectomeDB2025; inferred from the human pair; PMID 28733458
3. WNT10B: listed by ConnectomeDB2025; inferred from the human pair; PMID 29979633
4. WNT11: listed by ConnectomeDB2025; inferred from the human pair; PMID 10862746
5. WNT2B: listed by ConnectomeDB2025; inferred from the human pair; PMID 25892522
6. WNT3: listed by ConnectomeDB2025; inferred from the human pair; PMID 18313787, 25892522, 28733458
7. WNT3A: listed by ConnectomeDB2025; inferred from the human pair; PMID 25605717, 28733458
8. WNT4: listed by ConnectomeDB2025; inferred from the human pair; PMID 25605717
9. WNT5A: listed by ConnectomeDB2025; inferred from the human pair; PMID 10990458, 25605717
10. WNT5B: listed by ConnectomeDB2025; inferred from the human pair; PMID 25605717
11. WNT6: listed by ConnectomeDB2025; inferred from the human pair; PMID 27122540
12. WNT7A: listed by ConnectomeDB2025; inferred from the human pair; PMID 28733458, 36420144
13. WNT7B: listed by ConnectomeDB2025; inferred from the human pair; PMID 29898920